Photosynthesis > photophosphorylation > photosystem II > repair and reassembly cycle > assembly factor (CYP38)
Populus trichocarpa, MapMan bin assignment (PLAZA 5.0)

Identifier: 1.1.1.4.8
Parent bin: Photosynthesis > photophosphorylation > photosystem II > repair and reassembly cycle

Genes assigned to this bin (2):
- LOC18095299 (peptidyl-prolyl cis-trans isomerase CYP38, chloroplastic)
- LOC18107279 (peptidyl-prolyl cis-trans isomerase CYP38, chloroplastic)
